DTTP biosynthesis in Ogataea parapolymorpha DL-1

Class: Pyrimidine metabolism. Proteins placed by automatic annotation (unreviewed entries).

Member: thymidylate synthase (EC 2.1.1.45). Genes: HPODL_02609 (W1Q7R5)
  dUMP + (6R)-5,10-methylene-5,6,7,8-tetrahydrofolate = 7,8-dihydrofolate + dTMP [RHEA:12104]
